Peroxisomal fatty acid beta-oxidation in Magnusiomyces paraingens

Class: Lipid metabolism. Proteins placed by automatic annotation (unreviewed entries).

Member: acyl-CoA oxidase (EC 1.3.3.6). Genes: SAPINGB_P004766 (A0A5E8BWK5), SAPINGB_P003859 (A0A5E8BYY0)
  a 2,3-saturated acyl-CoA + O2 = a (2E)-enoyl-CoA + H2O2 [RHEA:38959]
Other members. Genes: SAPINGB_P003814 (A0A5E8BYQ3)
